Chorismate biosynthesis in Candidatus Regiella insecticola 5.15

Class: Metabolic intermediate biosynthesis. Proteins placed by automatic annotation (unreviewed entries).

Sub-pathway: chorismate from D-erythrose 4-phosphate and phosphoenolpyruvate
Step 1 of 7: 3-deoxy-7-phosphoheptulonate synthase (EC 2.5.1.54). Genes: Rin_00012910 (G2GZR4)
  D-erythrose 4-phosphate + phosphoenolpyruvate + H2O = 7-phospho-2-dehydro-3-deoxy-D-arabino-heptonate + phosphate [RHEA:14717]
Step 2 of 7: 3-dehydroquinate synthase (EC 4.2.3.4). Genes: aroB (Rin_00018630, G2H1C1)
  7-phospho-2-dehydro-3-deoxy-D-arabino-heptonate = 3-dehydroquinate + phosphate [RHEA:21968]
Step 3 of 7: 3-dehydroquinate dehydratase (EC 4.2.1.10). Genes: aroQ (Rin_00021970, G2H298)
  3-dehydroquinate = 3-dehydroshikimate + H2O [RHEA:21096]
Step 4 of 7: shikimate dehydrogenase (NADP(+)) (EC 1.1.1.25). Genes: aroE (Rin_00000790, G2GWE5)
  shikimate + NADP(+) = 3-dehydroshikimate + NADPH + H(+) [RHEA:17737]
Step 5 of 7: shikimate kinase (EC 2.7.1.71). Genes: aroK (Rin_00020890, G2H1Z2)
  shikimate + ATP = 3-phosphoshikimate + ADP + H(+) [RHEA:13121]
Step 6 of 7: 3-phosphoshikimate 1-carboxyvinyltransferase (EC 2.5.1.19). Genes: aroA (Rin_00000770, G2GWE3)
  3-phosphoshikimate + phosphoenolpyruvate = 5-O-(1-carboxyvinyl)-3-phosphoshikimate + phosphate [RHEA:21256]
